One subsystem of Corynebacterium-Pseudopelargi (paromita98/RECONSTRUCTION-OF-GENOME-SCALE-METABOLIC-MODEL), a genome-scale metabolic model of Corynebacterium pseudopelargi: 4 reactions.

1. ATP:4-amino-5-hydroxymethyl-2-methylpyrimidine 5-phosphotransferase, EC 2.7.1.49
   ATP + Toxopyrimidine => H+ + ADP + 4-Amino-5-phosphomethyl-2-methylpyrimidine  (cytosol)
   KEGG R03471; MetaNetX MNXR100664

2. ATP:4-amino-2-methyl-5-phosphomethylpyrimidine phosphotransferase, EC 2.7.4.7
   H+ + ATP + 4-Amino-5-phosphomethyl-2-methylpyrimidine <=> ADP + 4-Amino-2-methyl-5-diphosphomethylpyrimidine  (cytosol)
   KEGG R04509; MetaNetX MNXR103045

3. 2-methyl-4-amino-5-hydroxymethylpyrimidine-diphosphate:4-methyl-5-(2-phosphoethyl)-thiazole 2-methyl-4-aminopyridine-5-methenyltransferase, EC 2.5.1.3
   4-Methyl-5--2-phosphoethyl-thiazole + 4-Amino-2-methyl-5-diphosphomethylpyrimidine => PPi + Thiamine phosphate  (cytosol)
   KEGG R03223; MetaNetX MNXR104908

4. thiamine-phosphate diphosphorylase, EC 2.5.1.3
   H+ + 4-Amino-2-methyl-5-diphosphomethylpyrimidine + 2-(2-Carboxy-4-methylthiazol-5-yl)ethyl phosphate => PPi + CO2 + Thiamine phosphate  (cytosol)

Subsystem: thiamine salvage IV (yeast)